# RPL37
Organism: Homo sapiens
Evidence: text mining, prediction, high-throughput screens or automatic expansion of pathway diagrams; not curated as such by hand
Identifier: P61927
Protein name: Large ribosomal subunit protein eL37

Text-mined or predicted regulation:
- E2F4 (Transcription factor E2F4) regulates transcription of RPL37 [HTRIdb, PAZAR, DoRothEA confidence D; PMID 17531812]
- TP53 (Cellular tumor antigen p53) induces transcription of RPL37 [ExTRI; PMID 23874713]
- Transcription factors without a cited paper, each regulates transcription of RPL37: ATF2, BRF2, PAX6, SMAD5, STAT5A, ZBED1 [ReMap, DoRothEA confidence D]; BCL3, BCLAF1, ELF1, ELK4, GABPA, GTF2B, GTF2F1, KAT2A, SMARCA4, SMARCB1, SMARCC1, TAF1, TBP, ZZZ3 [ENCODE-proximal]; CEBPA, E2F1, ETS1, FOXA1, FOXP1, HNF4A, SPI1, STAT1, TFAP2C, ZNF263 [PAZAR, DoRothEA confidence D]; MYC [ENCODE-proximal, RegNetwork, TRED, DoRothEA confidence D]